Lipid metabolism > glycerolipid biosynthesis > phosphatidylserine > base-exchange pathway
Durio zibethinus, MapMan bin assignment (PLAZA 5.0)

Identifier: 5.2.6.1
Parent bin: Lipid metabolism > glycerolipid biosynthesis > phosphatidylserine
Child terms with annotated genes: Lipid metabolism > glycerolipid biosynthesis > phosphatidylserine > base-exchange pathway > base-exchange-type phosphatidylserine synthase (3)

Lipid metabolism > glycerolipid biosynthesis > phosphatidylserine > base-exchange pathway > base-exchange-type phosphatidylserine synthase (3):
- Duzib248G1136
- Duzib251G0696
- Duzib268G1865
